A KEGG organism pathway
Organism: Mumia sp. ZJ1417 (Prokaryotes > Bacteria > Actinomycetota > Mumia)
Derived from the reference map by orthology, which does not show that the pathway is active here.

Reaction sequence 1 (genes listed for only part of it):
1) D-Galactose <=> alpha-D-Galactose (R10619, EC 5.1.3.3). Catalysed by aldose 1-epimerase: H4N58_00685.
2) alpha-D-Galactose => alpha-D-Galactose 1-phosphate. ATP + alpha-D-Galactose <=> ADP + alpha-D-Galactose 1-phosphate (R01092, EC 2.7.1.6). Catalysed by galactokinase: galK (H4N58_15945).
3) alpha-D-Galactose 1-phosphate + UDP-glucose <=> UDP-alpha-D-galactose + D-Glucose 1-phosphate. Reaction R00955. No gene is listed for this step.
4) UDP-alpha-D-galactose <=> UDP-glucose. UDP-glucose <=> UDP-alpha-D-galactose (R00291, EC 5.1.3.2). Catalysed by UDP-glucose 4-epimerase: galE (H4N58_06695), H4N58_13340, H4N58_17380.

Further reactions:
- D-Tagatose 6-phosphate <=> D-Tagatose 1,6-bisphosphate. D-Tagatose 6-phosphate + ATP <=> D-Tagatose 1,6-bisphosphate + ADP (R03236, EC 2.7.1.11). Catalysed by 6-phosphofructokinase 1: H4N58_18725; ATP-dependent phosphofructokinase / diphosphate-dependent phosphofructokinase: H4N58_07725.
- D-Tagatose 6-phosphate <=> D-Tagatose 1,6-bisphosphate. CTP + D-Tagatose 6-phosphate <=> CDP + D-Tagatose 1,6-bisphosphate (R03237, EC 2.7.1.11). Catalysed by 6-phosphofructokinase 1: H4N58_18725.
- D-Tagatose 6-phosphate <=> D-Tagatose 1,6-bisphosphate. UTP + D-Tagatose 6-phosphate <=> UDP + D-Tagatose 1,6-bisphosphate (R03238, EC 2.7.1.11). Catalysed by 6-phosphofructokinase 1: H4N58_18725.
- D-Tagatose 6-phosphate <=> D-Tagatose 1,6-bisphosphate. ITP + D-Tagatose 6-phosphate <=> IDP + D-Tagatose 1,6-bisphosphate (R03239, EC 2.7.1.11). Catalysed by 6-phosphofructokinase 1: H4N58_18725.
- alpha-D-Glucose <=> alpha-D-Glucose 6-phosphate. ATP + alpha-D-Glucose <=> ADP + alpha-D-Glucose 6-phosphate (R01786, EC 2.7.1.2). Catalysed by glucokinase: H4N58_07625, H4N58_07630, H4N58_13025.
- Sucrose => D-Glucose + D-Fructose. Sucrose + H2O <=> D-Fructose + D-Glucose (R00801, EC 3.2.1.20). Catalysed by alpha-glucosidase: H4N58_03795, H4N58_06675.
- D-Glucose 1-phosphate <=> UDP-glucose. UTP + D-Glucose 1-phosphate <=> Diphosphate + UDP-glucose (R00289, EC 2.7.7.9). Catalysed by UTP--glucose-1-phosphate uridylyltransferase: H4N58_03920.
- D-Glucose 1-phosphate <=> alpha-D-Glucose 6-phosphate (R00959, EC 5.4.2.2). Catalysed by phosphoglucomutase: H4N58_17750.

Name of this pathway: Galactose metabolism - Mumia sp. ZJ1417
KEGG pathway muz00052
Class: Metabolism > Carbohydrate metabolism
